EMBL GEMs Streptomyces roseoverticillatus NRRL B 3500: Putative Transporters
Organism: Streptomyces roseoverticillatus NRRL B 3500
4 reactions and 4 genes.
The model file names no subsystems; reactions are grouped by the subsystem or pathway that their identifiers have in BiGG, VMH, KEGG or MetaCyc, so a group may be only a fragment of its pathway.

1. Cyanate transport via proton symport
   Cyanate [extracellular space] + H+ [extracellular space] => Cyanate [cytosol] + H+ [cytosol]
   Genes: WP_052392869.1

2. D-glucarate transport via proton symport, reversible
   D-Glucarate [extracellular space] + H+ [extracellular space] <=> D-Glucarate [cytosol] + H+ [cytosol]
   Genes: WP_030366909.1

3. 4-aminobutyrate/glutamate antiport
   4-Aminobutanoate [cytosol] + L-Glutamate [extracellular space] <=> L-Glutamate [cytosol] + 4-Aminobutanoate [extracellular space]
   Genes: WP_030364574.1

4. 3-hydroxycinnamic acid transport via proton symport, reversible
   3-hydroxycinnamic acid [extracellular space] + H+ [extracellular space] <=> 3-hydroxycinnamic acid [cytosol] + H+ [cytosol]
   Genes: WP_052392296.1

Genes: WP_052392869.1, WP_030366909.1, WP_030364574.1, WP_052392296.1